Organism: Musa acuminata
Source: MapMan bin assignment (PLAZA 5.0)

Genes assigned to this bin (3):
- Ma08_g17980
- Ma09_g09620
- Ma11_g18090

MapMan bin: Protein translocation > mitochondrion > inner mitochondrion membrane TIM translocation system > component Pam18
Identifier: 23.2.3.2
Parent bin: Protein translocation > mitochondrion > inner mitochondrion membrane TIM translocation system
